Biotin biosynthesis in Anatilimnocola aggregata

Class: Cofactor biosynthesis. Proteins placed by automatic annotation (unreviewed entries).

Sub-pathway: 7,8-diaminononanoate from 8-amino-7-oxononanoate (SAM route)
Step 1 of 1: adenosylmethionine--8-amino-7-oxononanoate transaminase (EC 2.6.1.62). Genes: bioK (ETAA8_25070, A0A517YB10)
  (8S)-8-amino-7-oxononanoate + S-adenosyl-L-methionine = S-adenosyl-4-methylsulfanyl-2-oxobutanoate + (7R,8S)-7,8-diammoniononanoate [RHEA:16861]

Sub-pathway: biotin from 7,8-diaminononanoate
Step 1 of 2: dethiobiotin synthase (EC 6.3.3.3). Genes: bioD1 (ETAA8_66740, A0A517YMR6)
  (7R,8S)-7,8-diammoniononanoate + CO2 + ATP = (4R,5S)-dethiobiotin + ADP + phosphate + 3 H(+) [RHEA:15805]
  (7R,8S)-8-amino-7-(carboxyamino)nonanoate + ATP = (4R,5S)-dethiobiotin + ADP + phosphate + H(+) [RHEA:63684]
Step 2 of 2: biotin synthase (EC 2.8.1.6). Genes: bioB (ETAA8_08650, A0A517Y6C8)
  (4R,5S)-dethiobiotin + (sulfur carrier)-SH + 2 reduced [2Fe-2S]-[ferredoxin] + 2 S-adenosyl-L-methionine = (sulfur carrier)-H + biotin + 2 5'-deoxyadenosine + 2 L-methionine + 2 oxidized [2Fe-2S]-[ferredoxin] [RHEA:22060]
